2763644.3 (emmamglass/ProbioticsAndWomensHealth): Taurine and hypotaurine metabolism
Organism: Zhenpiania hominis
3 reactions and 6 genes.
The model file names no subsystems; reactions are grouped by the subsystem or pathway that their identifiers have in BiGG, VMH, KEGG or MetaCyc, so a group may be only a fragment of its pathway.
Gene identifiers with a prefix, such as amij:EQM06_02120, appear to be sequence matches in KEGG and can belong to other species.

1. Acetyl-Coa:Phosphate Acetyltransferase (rxn34298_c), EC 2.3.1.8
   Phosphate + Acetyl-CoA <-> Acetylphosphate + CoA  (cytosol)
   Genes: amij:EQM06_02120 or rtg:NCTC13098_06494 or amic:Ami3637_03385 or bpro:PMF13cell1_04113

2. Acetate Kinase (Ec:2.7.2.1) (rxn34299_c), EC 2.7.2.15
   ATP + Acetate <-> ADP + Acetylphosphate  (cytosol)
   Genes: amij:EQM06_05960

3. Taurine:2-oxoglutarate aminotransferase (rxn01233_c), EC 2.6.1.55
   Taurine + 2-Oxoglutarate <-> Sulfoacetaldehyde + L-Glutamate  (cytosol)
   Genes: crs:FQB35_11655